ABC transporters in lipid homeostasis

Organism: Dictyostelium discoideum
Source: Reactome R-DDI-1369062; GO: lipid transport (GO:0006869)

Inferred computationally, by protein orthology, from the curated human pathway; names of forms and residue numbers follow that pathway's proteins.

Evidence (PubMed): 11229879, 11048892, 21039332, 22366764, 21352852

Part of: ABC-family protein mediated transport

Steps, following the curated links (steps without a link are placed after those that make their inputs):

Reaction 1: ABCG1-mediated transport of intracellular cholesterol to the cell surface
Inputs: CHOL [transport vesicle membrane] + H2O [cytosol] + ATP [cytosol]
Outputs: CHOL [plasma membrane] + Pi [cytosol] + ADP [cytosol]
Enzyme or catalyst: ABCG1 dimer [plasma membrane], cholesterol transfer activity
Where:
  CHOL = cholesterol
  ABCG1 dimer = complex of 2 Homologues of ABCG1
  Homologues of ABCG1 = any of ABCG1 (abcG24), ABCG1 (abcG22), ABCG1, ABCG1 (abcG8), ABCG1 (abcG12), ABCG1 (abcG7), ABCG1 (abcG4)
Evidence (PubMed): 15994327

Reaction 2: ABCAs mediate lipid efflux
Inputs: CHOL [cytosol] + H2O [cytosol] + ATP [cytosol]
Outputs: CHOL [extracellular region] + Pi [cytosol] + ADP [cytosol]
Enzyme or catalyst: ABCA cholesterol transporters [plasma membrane], lipid carrier activity
Where:
  ABCA cholesterol transporters = any of ABCA2 (abcA4), Homologues of ABCA6, Homologues of ABCA9, Homologues of ABCA10
  Homologues of ABCA6 = any of ABCA6 (abcA3), ABCA6 (abcA9), ABCA6 (abcA10), ABCA6 (abcA11), ABCA6 (abcA4), ABCA6 (abcA7), ABCA6, ABCA6 (abcA5), ABCA6 (abcA2)
  Homologues of ABCA9 = any of ABCA9 (abcA3), ABCA9, ABCA9 (abcA10), ABCA9 (abcA11), ABCA9 (abcA4), ABCA9 (abcA7), ABCA9 (abcA6), ABCA9 (abcA5), ABCA9 (abcA2)
  Homologues of ABCA10 = any of ABCA10 (abcA3), ABCA10 (abcA9), ABCA10, ABCA10 (abcA11), ABCA10 (abcA4), ABCA10 (abcA7), ABCA10 (abcA6), ABCA10 (abcA5), ABCA10 (abcA2)
Evidence (PubMed): 12821155, 12150964, 11478798, 11435397, 11309290, 11178988

Reaction 3: ABCAs mediate lipid influx
Inputs: CHOL [extracellular region] + H2O [cytosol] + ATP [cytosol]
Outputs: CHOL [cytosol] + Pi [cytosol] + ADP [cytosol]
Enzyme or catalyst: ABCA cholesterol transporters [plasma membrane], lipid carrier activity
Evidence (PubMed): 12821155, 12150964, 11478798, 11435397, 11309290, 11178988

Reaction 4: ABCA5 transports CHOL from lysosomal lumen to cytosol
Inputs: H2O [cytosol] + CHOL [lysosomal lumen] + ATP [cytosol]
Outputs: CHOL [cytosol] + Pi [cytosol] + ADP [cytosol]
Enzyme or catalyst: Homologues of ABCA5 [lysosomal membrane], lipid carrier activity
Where:
  Homologues of ABCA5 = any of ABCA5 (abcA3), ABCA5 (abcA9), ABCA5 (abcA10), ABCA5 (abcA11), ABCA5 (abcA4), ABCA5 (abcA7), ABCA5 (abcA6), ABCA5, ABCA5 (abcA2)
Evidence (PubMed): 12504089, 24831815

Reaction 5: ABCG4 may mediate cholesterol efflux
Inputs: CHOL [cytosol] + H2O [cytosol] + ATP [cytosol]
Outputs: CHOL [extracellular region] + Pi [cytosol] + ADP [cytosol]
Enzyme or catalyst: ABCG4 dimer [plasma membrane], cholesterol transfer activity
Where:
  ABCG4 dimer = complex of 2 Homologues of ABCG4
  Homologues of ABCG4 = any of ABCG4 (abcG24), ABCG4 (abcG22), ABCG4 (abcG1), ABCG4 (abcG8), ABCG4 (abcG12), ABCG4 (abcG7), ABCG4
Evidence (PubMed): 12183068, 11606068

Reaction 6: PEX-19 docks ABCD1/D2/D3 to peroximal membrane
Inputs: PEX3 [peroxisomal membrane] + PEX19:ABCD1/2/3 [cytosol]
Outputs: PEX3 [peroxisomal membrane] + ABCD1-3 dimers [peroxisomal membrane] + PEX19 {S-farnesyl-L-cysteine at 296} [cytosol]
Where:
  PEX19:ABCD1/2/3 = complex of ABCD1/2/3 dimers, PEX19 {S-farnesyl-L-cysteine at 296}
  ABCD1/2/3 dimers = any of ABCD1:ABCD1, ABCD1:ABCD2, ABCD1:ABCD3, ABCD2:ABCD3
  ABCD1:ABCD1 = complex of 2 ABCD1 (abcD2)
  ABCD1:ABCD2 = complex of ABCD2, ABCD1 (abcD2)
  ABCD1:ABCD3 = complex of ABCD1 (abcD2), ABCD3 (abcD2)
  ABCD2:ABCD3 = complex of ABCD2, ABCD3 (abcD2)
  ABCD1-3 dimers = any of ABCD1 homodimer, ABCD1:ABCD2, ABCD1:ABCD3, ABCD2:ABCD3
  ABCD1 homodimer = complex of 2 ABCD1 (abcD2)
Evidence (PubMed): 9345306, 10551832, 10777694, 15007061, 10704444
Followed by: step 7

Reaction 7: ABCD1-3 dimers transfer LCFAs from cytosol to peroxisomal matrix
Inputs: LCFA(-) [cytosol] + H2O [cytosol] + ATP [cytosol]
Outputs: Pi [cytosol] + LCFA [peroxisomal matrix] + ADP [cytosol]
Enzyme or catalyst: ABCD1-3 dimers [peroxisomal membrane], long-chain fatty acid transmembrane transporter activity (EC 7.6.2.4)
Where:
  LCFA(-) = long-chain fatty acid anion
  LCFA = long-chain fatty acid anion
Evidence (PubMed): 8507690, 11248239, 10777694, 8411712, 15209530, 12176987
Follows, from another pathway: FAR1 reduces PalmCoA to HXOL (in Wax biosynthesis); FAR2 reduces PalmCoA to HXOL (in Wax biosynthesis)

Reaction 8: ABCA3 transports PC, PG from ER membrane to lamellar body
Inputs: PC, PG [endoplasmic reticulum membrane] + H2O [cytosol] + ATP [cytosol]
Outputs: PC, PG [lamellar body] + Pi [cytosol] + ADP [cytosol]
Enzyme or catalyst: Homologues of ABCA3 [lamellar body membrane], lipid carrier activity
Where:
  PC, PG = any of PC, PG
  PC = 1,2-diacyl-sn-glycero-3-phosphocholine
  PG = 1,2-diacyl-sn-glycero-3-phospho-(1'-sn-glycerol)(1-)
  Homologues of ABCA3 = any of ABCA3, ABCA3 (abcA9), ABCA3 (abcA10), ABCA3 (abcA11), ABCA3 (abcA4), ABCA3 (abcA7), ABCA3 (abcA6), ABCA3 (abcA5), ABCA3 (abcA2)
Evidence (PubMed): 15044640, 8706931, 11718719

Reaction 9: ABCA12 transports lipids from cytosol to extracellular region
Inputs: lipid [cytosol] + H2O [cytosol] + ATP [cytosol]
Outputs: Pi [cytosol] + lipid [extracellular region] + ADP [cytosol]
Enzyme or catalyst: Homologues of ABCA12 [plasma membrane], lipid carrier activity
Where:
  Homologues of ABCA12 = any of ABCA12 (abcA3), ABCA12 (abcA9), ABCA12 (abcA10), ABCA12 (abcA11), ABCA12 (abcA4), ABCA12 (abcA7), ABCA12 (abcA6), ABCA12 (abcA5), ABCA12 (abcA2)
Evidence (PubMed): 16007253

Reaction 10: ABCG5:ABCG8-mediated export of cholesterol and phytosterols
Inputs: sterols [cytosol] + H2O [cytosol] + ATP [cytosol]
Outputs: Pi [cytosol] + sterols [extracellular region] + ADP [cytosol]
Enzyme or catalyst: ABCG5:ABCG8 [plasma membrane], ABC-type sterol transporter activity
Where:
  sterols = any of CHOL, phytosterols
  ABCG5:ABCG8 = complex of Homologues of ABCG5, Homologues of ABCG8
  Homologues of ABCG5 = any of ABCG5 (abcG24), ABCG5 (abcG22), ABCG5 (abcG1), ABCG5 (abcG8), ABCG5 (abcG12), ABCG5 (abcG7), ABCG5 (abcG4)
  Homologues of ABCG8 = any of ABCG8 (abcG24), ABCG8 (abcG22), ABCG8 (abcG1), ABCG8, ABCG8 (abcG12), ABCG8 (abcG7), ABCG8 (abcG4)
Evidence (PubMed): 14504269, 11099417, 16867993

Participating genes (19): abcA10, abcA11, abcA2, abcA3, abcA4, abcA5, abcA6, abcA7, abcA9, abcD2, abcG1, abcG12, abcG22, abcG24, abcG4, abcG7, abcG8, pex19, pex3